Pantothenate/CoA biosynthesis in Mariluticola halotolerans LMO-2

Genome GCF_021611515.1 (Alphaproteobacteria); 5 of 13 orthologous groups present.

- PanE, Ketopantoate reductase (COG1893; EC 1.1.1.169): L1P08_RS11060 (WP_303617070.1, 319 aa)
  (R)-pantoate + NADP(+) = 2-dehydropantoate + NADPH + H(+)
- CoaA, Pantothenate kinase (COG1072; EC 2.7.1.33): L1P08_RS01960 (WP_303618333.1, 217 aa), L1P08_RS08335 (WP_303616569.1, 232 aa), L1P08_RS10820 (WP_303617028.1, 316 aa)
  (R)-pantothenate + ATP = (R)-4'-phosphopantothenate + ADP + H(+)
- CoaBC, Phosphopantothenoylcysteine synthetase (COG0452; EC 4.1.1.36;EC 6.3.2.5): L1P08_RS10720 (WP_303617009.1, 408 aa)
  N-[(R)-4-phosphopantothenoyl]-L-cysteine + H(+) = (R)-4'-phosphopantetheine + CO2; (R)-4'-phosphopantothenate + L-cysteine + CTP = N-[(R)-4-phosphopantothenoyl]-L-cysteine + CMP + diphosphate + H(+)
- CoaD, Phosphopantetheine adenylyltransferase (COG0669; EC 2.7.7.3): L1P08_RS03415 (WP_303618604.1, 162 aa)
  (R)-4'-phosphopantetheine + ATP + H(+) = 3'-dephospho-CoA + diphosphate
- CoaE, Dephospho-CoA kinase (COG0237; EC 2.7.1.24): L1P08_RS11150 (WP_303617088.1, 200 aa)
  3'-dephospho-CoA + ATP = ADP + CoA + H(+)
Not found in this genome: PanB (COG0413), PanD (COG0853), GadA (COG0076), PanC (COG0414), aPPS (COG1701), PanK (COG5146), PoK (COG1829), CAB4 (COG1019)
